Organism: Dickeya dadantii 3937. Proteins placed by automatic annotation (unreviewed entries).

Sub-pathway: 4-methyl-5-(2-phosphoethyl)-thiazole from 5-(2-hydroxyethyl)-4-methylthiazole
Step 1 of 1: hydroxyethylthiazole kinase (EC 2.7.1.50). Genes: thiM (Dda3937_02806, E0SN49)
  5-(2-hydroxyethyl)-4-methylthiazole + ATP = 4-methyl-5-(2-phosphooxyethyl)-thiazole + ADP + H(+) [RHEA:24212]

Sub-pathway: thiamine phosphate from 4-amino-2-methyl-5-diphosphomethylpyrimidine and 4-methyl-5-(2-phosphoethyl)-thiazole
Step 1 of 1: thiamine phosphate synthase (EC 2.5.1.3). Genes: thiE (Dda3937_00234, E0SGG8)
  2-[(2R,5Z)-2-carboxy-4-methylthiazol-5(2H)-ylidene]ethyl phosphate + 4-amino-2-methyl-5-(diphosphooxymethyl)pyrimidine + 2 H(+) = thiamine phosphate + CO2 + diphosphate [RHEA:47844]
  2-(2-carboxy-4-methylthiazol-5-yl)ethyl phosphate + 4-amino-2-methyl-5-(diphosphooxymethyl)pyrimidine + 2 H(+) = thiamine phosphate + CO2 + diphosphate [RHEA:47848]
  4-methyl-5-(2-phosphooxyethyl)-thiazole + 4-amino-2-methyl-5-(diphosphooxymethyl)pyrimidine + H(+) = thiamine phosphate + diphosphate [RHEA:22328]

Sub-pathway: thiamine phosphate from thiamine
Step 1 of 1: thiamine kinase (EC 2.7.1.89). Genes: thiK (Dda3937_02257, E0SH02)
  thiamine + ATP = thiamine phosphate + ADP + H(+) [RHEA:12012]

Sub-pathway: thiamine diphosphate from thiamine phosphate
Step 1 of 1: thiamine-phosphate kinase (EC 2.7.4.16). Genes: thiL (Dda3937_01958, E0SD45)
  thiamine phosphate + ATP = thiamine diphosphate + ADP [RHEA:15913]

Not placed at a step:
Member: tRNA uracil 4-sulfurtransferase (EC 2.8.1.4). Genes: thiI (Dda3937_01963, E0SD50)
  [ThiI sulfur-carrier protein]-S-sulfanyl-L-cysteine + a uridine in tRNA + 2 reduced [2Fe-2S]-[ferredoxin] + ATP + H(+) = [ThiI sulfur-carrier protein]-L-cysteine + a 4-thiouridine in tRNA + 2 oxidized [2Fe-2S]-[ferredoxin] + AMP + diphosphate [RHEA:24176]
  [ThiS sulfur-carrier protein]-C-terminal Gly-Gly-AMP + S-sulfanyl-L-cysteinyl-[cysteine desulfurase] + AH2 = [ThiS sulfur-carrier protein]-C-terminal-Gly-aminoethanethioate + L-cysteinyl-[cysteine desulfurase] + A + AMP + 2 H(+) [RHEA:43340]
Member: phosphomethylpyrimidine synthase (EC 4.1.99.17). Genes: thiC (Dda3937_00235, E0SGG9)
  5-amino-1-(5-phospho-beta-D-ribosyl)imidazole + S-adenosyl-L-methionine = 4-amino-2-methyl-5-(phosphooxymethyl)pyrimidine + CO + 5'-deoxyadenosine + formate + L-methionine + 3 H(+) [RHEA:24840]
Member: thiazole synthase (EC 2.8.1.10). Genes: thiG (Dda3937_00231, E0SGG5)
  [ThiS sulfur-carrier protein]-C-terminal-Gly-aminoethanethioate + 2-iminoacetate + 1-deoxy-D-xylulose 5-phosphate = [ThiS sulfur-carrier protein]-C-terminal Gly-Gly + 2-[(2R,5Z)-2-carboxy-4-methylthiazol-5(2H)-ylidene]ethyl phosphate + 2 H2O + H(+) [RHEA:26297]
Other members. Genes: thiD (Dda3937_02807, E0SN48)

Pathway: thiamine diphosphate biosynthesis (cofactor biosynthesis) in Dickeya dadantii 3937.
